L-threonine biosynthesis in Clostridioides difficile 630

Class: Amino-acid biosynthesis. Proteins placed by automatic annotation (unreviewed entries).

Sub-pathway: L-threonine from L-aspartate
Step 1 of 5: aspartate kinase (EC 2.7.2.4). Genes: lysC (CD630_20540, Q188C0), dapG (CD630_13220, Q18BI5)
  L-aspartate + ATP = 4-phospho-L-aspartate + ADP [RHEA:23776]
Step 2 of 5: aspartate-semialdehyde dehydrogenase (EC 1.2.1.11). Genes: asd (CD630_32240, Q17ZW9)
  L-aspartate 4-semialdehyde + phosphate + NADP(+) = 4-phospho-L-aspartate + NADPH + H(+) [RHEA:24284]
Step 3 of 5: homoserine dehydrogenase (EC 1.1.1.3). Genes: hom2 (CD630_15800, Q186D4), hom1 (CD630_11660, Q18B25)
  L-homoserine + NADP(+) = L-aspartate 4-semialdehyde + NADPH + H(+) [RHEA:15761]
Step 4 of 5: homoserine kinase (EC 2.7.1.39). Genes: thrB (CD630_21190, Q185Q8)
  L-homoserine + ATP = O-phospho-L-homoserine + ADP + H(+) [RHEA:13985]
Step 5 of 5: threonine synthase (EC 4.2.3.1). Genes: thrC (CD630_21180, Q185Q9)
  O-phospho-L-homoserine + H2O = L-threonine + phosphate [RHEA:10840]
